A KEGG organism pathway
Organism: Microbacterium testaceum (Prokaryotes > Bacteria > Actinomycetota > Microbacterium)
The steps and any description are KEGG's general ones. This genome's genes are matched to them by orthology.

Reaction sequence 1 (genes listed for only part of it)
(1) Phosphoenolpyruvate + D-Erythrose 4-phosphate => 2-Dehydro-3-deoxy-D-arabino-heptonate 7-phosphate. Phosphoenolpyruvate + D-Erythrose 4-phosphate + H2O <=> 2-Dehydro-3-deoxy-D-arabino-heptonate 7-phosphate + Orthophosphate (R01826, EC 2.5.1.54). Catalysed by 3-deoxy-7-phosphoheptulonate synthase: aroH (MTES_0117).
(2) 2-Dehydro-3-deoxy-D-arabino-heptonate 7-phosphate => 3-Dehydroquinate. 2-Dehydro-3-deoxy-D-arabino-heptonate 7-phosphate <=> 3-Dehydroquinate + Orthophosphate (R03083, EC 4.2.3.4). Catalysed by 3-dehydroquinate synthase: aroB (MTES_3522).
(3) 3-Dehydroquinate <=> 3-Dehydroshikimate. 3-Dehydroquinate <=> 3-Dehydroshikimate + H2O (R03084, EC 4.2.1.10). Catalysed by 3-dehydroquinate dehydratase II: aroQ (MTES_3527).
(4) 3-Dehydroshikimate <=> Shikimate. Reaction R02413. No gene is listed for this step.
(5) Shikimate => Shikimate 3-phosphate. ATP + Shikimate <=> ADP + Shikimate 3-phosphate (R02412, EC 2.7.1.71). Catalysed by shikimate kinase: MTES_3521.
(6) Shikimate 3-phosphate <=> 5-O-(1-Carboxyvinyl)-3-phosphoshikimate. Phosphoenolpyruvate + Shikimate 3-phosphate <=> Orthophosphate + 5-O-(1-Carboxyvinyl)-3-phosphoshikimate (R03460, EC 2.5.1.19). Catalysed by 3-phosphoshikimate 1-carboxyvinyltransferase: MTES_0511.
(7) 5-O-(1-Carboxyvinyl)-3-phosphoshikimate => Chorismate. 5-O-(1-Carboxyvinyl)-3-phosphoshikimate <=> Chorismate + Orthophosphate (R01714, EC 4.2.3.5). Catalysed by chorismate synthase: MTES_3520.

Reaction sequence 2 (genes listed for only part of it)
(1) Chorismate => Anthranilate. Reaction R00985 or R00986. No gene is listed for this step.
(2) Anthranilate <=> N-(5-Phospho-D-ribosyl)anthranilate. N-(5-Phospho-D-ribosyl)anthranilate + Diphosphate <=> Anthranilate + 5-Phospho-alpha-D-ribose 1-diphosphate (R01073, EC 2.4.2.18). Catalysed by anthranilate phosphoribosyltransferase: trpD (MTES_0074).
(3) N-(5-Phospho-D-ribosyl)anthranilate <=> 1-(2-Carboxyphenylamino)-1-deoxy-D-ribulose 5-phosphate (R03509, EC 5.3.1.24). Catalysed by phosphoribosyl isomerase A: priA (MTES_0288).
(4) 1-(2-Carboxyphenylamino)-1-deoxy-D-ribulose 5-phosphate <=> Indoleglycerol phosphate. 1-(2-Carboxyphenylamino)-1-deoxy-D-ribulose 5-phosphate <=> Indoleglycerol phosphate + CO2 + H2O (R03508, EC 4.1.1.48). Catalysed by indole-3-glycerol phosphate synthase: trpC (MTES_3555).
(5) Indoleglycerol phosphate <=> L-Tryptophan. L-Serine + Indoleglycerol phosphate <=> L-Tryptophan + D-Glyceraldehyde 3-phosphate + H2O (R02722, EC 4.2.1.20). Catalysed by tryptophan synthase alpha chain: trpA (MTES_3557); tryptophan synthase beta chain: trpB (MTES_3556).

Reaction sequence 3
(1) Chorismate <=> Prephenate (R01715, EC 5.4.99.5). Catalysed by chorismate mutase: MTES_1426.
(2) Prephenate => Phenylpyruvate. Prephenate <=> Phenylpyruvate + H2O + CO2 (R01373, EC 4.2.1.51). Catalysed by prephenate dehydratase: pheA (MTES_2106).
(3) Phenylpyruvate <=> L-Phenylalanine. L-Phenylalanine + 2-Oxoglutarate <=> Phenylpyruvate + L-Glutamate (R00694, EC 2.6.1.1, 2.6.1.9). Catalysed by aspartate aminotransferase: aspC (MTES_2419); histidinol-phosphate aminotransferase: hisC1 (MTES_0291), hisC2 (MTES_1660).

Reaction sequence 4
(1) Chorismate <=> Prephenate. Reaction R01715 (MTES_1426), as in step 1 of reaction sequence 3.
(2) Prephenate <=> 3-(4-Hydroxyphenyl)pyruvate. Prephenate + NAD+ <=> 3-(4-Hydroxyphenyl)pyruvate + CO2 + NADH + H+ (R01728, EC 1.3.1.12). Catalysed by prephenate dehydrogenase: tyrA (MTES_0259).
(3) 3-(4-Hydroxyphenyl)pyruvate <=> L-Tyrosine. L-Tyrosine + 2-Oxoglutarate <=> 3-(4-Hydroxyphenyl)pyruvate + L-Glutamate (R00734, EC 2.6.1.1, 2.6.1.9). Catalysed by aspartate aminotransferase: aspC; histidinol-phosphate aminotransferase: hisC1, hisC2.

Further reactions
- L-Arogenate => L-Phenylalanine. L-Arogenate <=> L-Phenylalanine + H2O + CO2 (R00691, EC 4.2.1.51). Catalysed by prephenate dehydratase: pheA.
- 3-Dehydroshikimate => 3,4-Dihydroxybenzoate. 3-Dehydroshikimate <=> 3,4-Dihydroxybenzoate + H2O (R01627, EC 4.2.1.118). Catalysed by 3-dehydroshikimate dehydratase: MTES_3526.
- Shikimate <=> 3-Dehydroshikimate. Shikimate + NAD+ <=> 3-Dehydroshikimate + NADH + H+ (R06847, EC 1.1.1.24). Catalysed by quinate/shikimate dehydrogenase (NAD+): MTES_3524.
- Indoleglycerol phosphate <=> Indole. Indoleglycerol phosphate <=> Indole + D-Glyceraldehyde 3-phosphate (R02340, EC 4.2.1.20). Catalysed by tryptophan synthase alpha chain: trpA; tryptophan synthase beta chain: trpB.
- Indole => L-Tryptophan. L-Serine + Indole <=> L-Tryptophan + H2O (R00674, EC 4.2.1.20). Catalysed by tryptophan synthase alpha chain: trpA; tryptophan synthase beta chain: trpB.
- Quinate <=> 3-Dehydroquinate. Quinate + NAD+ <=> 3-Dehydroquinate + NADH + H+ (R01872, EC 1.1.1.24). Catalysed by quinate/shikimate dehydrogenase (NAD+): MTES_3524.

This pathway is Phenylalanine, tyrosine and tryptophan biosynthesis - Microbacterium testaceum.
KEGG pathway mts00400
Class: Metabolism > Amino acid metabolism
